Hydrogen sulfide biosynthesis in Rugamonas aquatica

Class: Sulfur metabolism. Proteins placed by automatic annotation (unreviewed entries).

Sub-pathway: sulfite from sulfate
Step 2 of 3: adenylyl-sulfate kinase (EC 2.7.1.25). Genes: cysC (GEV02_22855, A0A6A7N7G8)
  adenosine 5'-phosphosulfate + ATP = 3'-phosphoadenylyl sulfate + ADP + H(+) [RHEA:24152]
